Ether lipid metabolism - Silene latifolia (white campion)
KEGG pathway slaf00565
Organism: Silene latifolia (white campion) (Eukaryotes > Plants > Eudicots > Pink family)
Derived from the reference map by orthology, which does not show that the pathway is active here.
Only part of this genome's gene assignments is listed here.
Class: Metabolism > Lipid metabolism

Reactions:
- O-1-Alk-1-enyl-2-acyl-sn-glycero-3-phosphoethanolamine => 1-(1-Alkenyl)-sn-glycero-3-phosphoethanolamine. O-1-Alk-1-enyl-2-acyl-sn-glycero-3-phosphoethanolamine + H2O <=> 1-(1-Alkenyl)-sn-glycero-3-phosphoethanolamine + Carboxylate (R07379, EC 3.1.1.4). Catalysed by secretory phospholipase A2: 141597226.
- O-1-Alk-1-enyl-2-acyl-sn-glycero-3-phosphoethanolamine => 1-Alkenyl-2-acylglycerol. O-1-Alk-1-enyl-2-acyl-sn-glycero-3-phosphoethanolamine + H2O <=> 1-Alkenyl-2-acylglycerol + Ethanolamine phosphate (R07381, EC 3.1.4.3). Catalysed by phospholipase C: 141596494, 141602111, 141615663, 141619309.
- O-1-Alk-1-enyl-2-acyl-sn-glycero-3-phosphoethanolamine <=> 1-Alkenyl-2-acylglycerol. O-1-Alk-1-enyl-2-acyl-sn-glycero-3-phosphoethanolamine + CMP <=> 1-Alkenyl-2-acylglycerol + CDP-ethanolamine (R07384, EC 2.7.8.1). Catalysed by ethanolaminephosphotransferase: 141607146.
- O-1-Alk-1-enyl-2-acyl-sn-glycero-3-phosphoethanolamine => 2-Acyl-1-(1-alkenyl)-sn-glycero-3-phosphate. O-1-Alk-1-enyl-2-acyl-sn-glycero-3-phosphoethanolamine + H2O <=> 2-Acyl-1-(1-alkenyl)-sn-glycero-3-phosphate + Ethanolamine (R07385, EC 3.1.4.4). Catalysed by phospholipase D3/4: 141611668.
- 1-Radyl-2-acyl-sn-glycero-3-phosphocholine => 1-Organyl-2-lyso-sn-glycero-3-phosphocholine. 1-Radyl-2-acyl-sn-glycero-3-phosphocholine + H2O <=> 1-Organyl-2-lyso-sn-glycero-3-phosphocholine + Carboxylate (R07387, EC 3.1.1.4). Catalysed by secretory phospholipase A2: 141597226.
- 1-Alkyl-2-acylglycerol => 1-Alkyl-2-acylglycerophosphoethanolamine. CDP-ethanolamine + 1-Alkyl-2-acylglycerol <=> CMP + 1-Alkyl-2-acylglycerophosphoethanolamine (R06364, EC 2.7.8.1). Catalysed by ethanolaminephosphotransferase: 141607146.
